One subsystem of EMBL GEMs Listeria monocytogenes EGD e, a genome-scale metabolic model of Listeria monocytogenes EGD e: 4 reactions and 5 genes.
The model file names no subsystems; reactions are grouped by the subsystem or pathway that their identifiers have in BiGG, VMH, KEGG or MetaCyc, so a group may be only a fragment of its pathway.

- NAD+ + R R 2 3 Butanediol ⇌ H+ + NADH + R Acetoin in the cytosol. R R  butanediol dehydrogenase (EC 1.1.1.4), encoded by NP_466358.1.
- ATP + Butyrate (n-C4:0) → ADP + Butanoyl phosphate in the cytosol. Butyrate kinase (EC 2.7.2.7), encoded by NP_464895.1.
- Butanoyl-CoA + Phosphate ⇌ CoA + Butanoyl phosphate in the cytosol. Phosphate butyryltransferase (EC 2.3.1.19), encoded by NP_464894.1 or NP_465627.1.
- CO2 + H2O ⇌ H+ + Bicarbonate in the cytosol. HCO3 equilibration reaction (EC 4.2.1.1), encoded by NP_464338.1 (can also be spontaneous).

Genes: NP_466358.1, NP_464895.1, NP_464338.1, NP_464894.1, NP_465627.1

Subsystem: Butanoate metabolism